Pentose phosphate pathway in Phocaeicola massiliensis B84634 = Timone 84634 = DSM 17679 = JCM 13223

Class: Carbohydrate degradation. Proteins placed by automatic annotation (unreviewed entries).

Sub-pathway: D-glyceraldehyde 3-phosphate and beta-D-fructose 6-phosphate from D-ribose 5-phosphate and D-xylulose 5-phosphate (non-oxidative stage)
Step 2 of 3: transaldolase (EC 2.2.1.2). Genes: tal (HMPREF1534_01360, U6RKK6)
  D-sedoheptulose 7-phosphate + D-glyceraldehyde 3-phosphate = D-erythrose 4-phosphate + beta-D-fructose 6-phosphate [RHEA:17053]

Sub-pathway: D-ribulose 5-phosphate from D-glucose 6-phosphate (oxidative stage)
Step 1 of 3: glucose-6-phosphate dehydrogenase (NADP(+)) (EC 1.1.1.49); glucose-6-phosphate dehydrogenase [NAD(P)(+)] (EC 1.1.1.363). Genes: zwf (HMPREF1534_00957, U6RL32)
  D-glucose 6-phosphate + NADP(+) = 6-phospho-D-glucono-1,5-lactone + NADPH + H(+) [RHEA:15841]
Step 2 of 3: 6-phosphogluconolactonase (EC 3.1.1.31). Genes: pgl (HMPREF1534_00958, U6RNG5)
  6-phospho-D-glucono-1,5-lactone + H2O = 6-phospho-D-gluconate + H(+) [RHEA:12556]
Step 3 of 3: phosphogluconate dehydrogenase (NADP(+)-dependent, decarboxylating) (EC 1.1.1.44). Genes: HMPREF1534_00956 (U6RLX1)
  6-phospho-D-gluconate + NADP(+) = D-ribulose 5-phosphate + CO2 + NADPH [RHEA:10116]
